Mismatch repair - Neisseria chenwenguii
KEGG pathway nei03430
Organism: Neisseria chenwenguii (Prokaryotes > Bacteria > Betaproteobacteria > Neisseria)
Derived from the reference map by orthology, which does not show that the pathway is active here.
Class: Genetic Information Processing > Replication and repair

DNA mismatch repair (MMR) is a highly conserved biological pathway that plays a key role in maintaining genomic stability. MMR corrects DNA mismatches generated during DNA replication, thereby preventing mutations from becoming permanent in dividing cells. MMR also suppresses homologous recombination and was recently shown to play a role in DNA damage signaling. Defects in MMR are associated with genome-wide instability, predisposition to certain types of cancer including HNPCC, resistance to certain chemotherapeutic agents, and abnormalities in meiosis and sterility in mammalian systems. The Escherichia coli MMR pathway has been extensively studied and is well characterized. In E. coli, the mismatch-activated MutS-MutL-ATP complex licenses MutH to incise the nearest unmethylated GATC sequence. UvrD and an exonuclease generate a gap. This gap is filled by pol III and DNA ligase. The GATC sites are then methylated by Dam. Several human MMR proteins have been identified based on their homology to E. coli MMR proteins. These include human homologs of MutS and MutL. Although E. coli MutS and MutL proteins are homodimers, human MutS and MutL homologs are heterodimers. The role of hemimethylated dGATC sites as a signal for strand discrimination is not conserved from E. coli to human. Human MMR is presumed to be nick-directed in vivo, and is thought to discriminate daughter and template strands using a strand-specific nick.

Genes
- mutS (BG910_05625): DNA mismatch repair protein MutS [K03555]
- BG910_00770: DNA mismatch repair protein MutL [K03572]
- BG910_07865: DNA helicase II [K03657; EC 5.6.2.4]
- BG910_02630: exodeoxyribonuclease VII large subunit [K03601; EC 3.1.11.6]
- BG910_06130: exodeoxyribonuclease VII small subunit [K03602; EC 3.1.11.6]
- recJ (BG910_02675): single-stranded-DNA-specific exonuclease RecJ [K07462; EC 3.1.-.-]
- BG910_01230: single-stranded DNA-binding protein [K03111]
- BG910_11050: hypothetical protein [K03111]
- BG910_04895: single-stranded DNA-binding protein [K03111]
- BG910_04340: DNA polymerase III subunit alpha [K02337; EC 2.7.7.7]
- BG910_04165: DNA polymerase III subunit beta [K02338; EC 2.7.7.7]
- BG910_02020: DNA polymerase III subunit gamma/tau [K02343; EC 2.7.7.7]
- BG910_10570: DNA polymerase III subunit delta [K02340; EC 2.7.7.7]
- holB (BG910_02670): DNA polymerase III subunit delta' [K02341; EC 2.7.7.7]
- BG910_07815: DNA polymerase III subunit epsilon [K02342; EC 2.7.7.7]
- dnaQ (BG910_00910): DNA polymerase III subunit epsilon [K02342; EC 2.7.7.7]
- BG910_01075: DNA polymerase III subunit chi [K02339; EC 2.7.7.7]
- BG910_08800: DNA ligase (NAD(+)) LigA [K01972; EC 6.5.1.2]
- BG910_03535: propanediol utilization protein [K06223; EC 2.1.1.72]
